Organism: Clostridium manihotivorum. Proteins placed by automatic annotation (unreviewed entries).

Member: ribonucleoside-diphosphate reductase (EC 1.17.4.1). Genes: C1I91_03885 (A0A3R5QRS1), C1I91_03880 (A0A410DP95)
  a 2'-deoxyribonucleoside 5'-diphosphate + [thioredoxin]-disulfide + H2O = a ribonucleoside 5'-diphosphate + [thioredoxin]-dithiol [RHEA:23252]

Pathway: DNA replication (genetic information processing) in Clostridium manihotivorum.
